DUMP biosynthesis in Seonamhaeicola maritimus

Class: Pyrimidine metabolism. Proteins placed by automatic annotation (unreviewed entries).

Sub-pathway: dUMP from dCTP (dUTP route)
Step 2 of 2: dUTP diphosphatase (EC 3.6.1.23). Genes: dut (FUA22_11165, A0A5C7GHU7)
  dUTP + H2O = dUMP + diphosphate + H(+) [RHEA:10248]
